A KEGG organism pathway
Organism: Telopea speciosissima (New South Wales waratah) (Eukaryotes > Plants > Eudicots > Protea family)
Derived from the reference map by orthology, which does not show that the pathway is active here.

Genes
  122654632: N-glycosylase/DNA lyase OGG1 isoform X1 [K03660; EC 3.2.2.-, 4.2.99.18]
  122650282: endonuclease III homolog 1, chloroplastic-like isoform X1 [K10773; EC 3.2.2.-, 4.2.99.18]
  122653608: putative DNA glycosylase At3g47830 [K10773; EC 3.2.2.-, 4.2.99.18]
  122645116: uracil-DNA glycosylase, mitochondrial [K03648; EC 3.2.2.27]
  122647202: adenine DNA glycosylase [K03575; EC 3.2.2.31]
  122641865: DNA-3-methyladenine glycosylase [K03652; EC 3.2.2.21]
  122648869: methyl-CpG-binding domain protein 4-like protein isoform X1 [K10801; EC 3.2.2.-]
  122664295: polynucleotide 3'-phosphatase ZDP isoform X1 [K08073; EC 3.1.3.32, 2.7.1.78]
  122639934: tyrosyl-DNA phosphodiesterase 1 isoform X1 [K10862; EC 3.1.4.-]
  122653467: DNA polymerase lambda isoform X1 [K03512; EC 2.7.7.7, 4.2.99.-]
  122639447: poly [ADP-ribose] polymerase 1 [K24070; EC 2.4.2.30]
  122650374: poly [ADP-ribose] polymerase 2-A isoform X1 [K28005; EC 2.4.2.30]
  122651235: poly [ADP-ribose] polymerase 2-like [K28005; EC 2.4.2.30]
  122650604: protein ADP-ribosyltransferase PARP3 [K10798; EC 2.4.2.-]
  122660465: poly(ADP-ribose) glycohydrolase 1-like isoform X1 [K07759; EC 3.2.1.143]
  122662582: poly(ADP-ribose) glycohydrolase 1-like [K07759; EC 3.2.1.143]
  122671691: transcription factor bHLH140 isoform X1 [K10863; EC 3.6.1.70, 3.6.1.71, 3.6.1.72]
  122651264: DNA-repair protein XRCC1 isoform X1 [K10803]
  122649017: DNA polymerase delta catalytic subunit [K02327; EC 2.7.7.7]
  122669708: DNA polymerase delta catalytic subunit-like [K02327; EC 2.7.7.7]
  122641335: DNA polymerase delta small subunit [K02328]
  122649952: uncharacterized protein LOC122649952 isoform X1 [K03504]
  122644629: DNA polymerase delta subunit 4 [K03505]
  122659731: DNA polymerase epsilon catalytic subunit A-like isoform X1 [K02324; EC 2.7.7.7]
  122647389: DNA polymerase epsilon subunit [K02325; EC 2.7.7.7]
  122649697: DNA polymerase epsilon subunit 3 [K02326; EC 2.7.7.7]
  122654128: proliferating cell nuclear antigen [K04802]
  122655226: proliferating cell nuclear antigen-like [K04802]
  122652371: replication factor [K10754]

Name of this pathway: Base excision repair - Telopea speciosissima (New South Wales waratah)
KEGG pathway tss03410
Class: Genetic Information Processing > Replication and repair
